One subsystem of EMBL GEMs Kordia algicida OT 1, a genome-scale metabolic model of Kordia algicida OT 1: 6 reactions and 2 genes.
The model file names no subsystems; reactions are grouped by the subsystem or pathway that their identifiers have in BiGG, VMH, KEGG or MetaCyc, so a group may be only a fragment of its pathway.

1. Hydrolysis of galactomannan (extracellular)
   149 H2O + Galactomannan (n=600 repeat units mannose, alpha-1,4 man) → 150 Galactomannan(n=4 repeat units mannose, alpha-1,4 man)  (extracellular space)
   Genes: WP_007095774.1

2. Hydrolysis of galactomannan (extracellular)
   99 H2O + Galactomannan (n=600 repeat units mannose, alpha-1,4 man) → 100 Galactomannan(n=6 repeat units mannose, alpha-1,4 man)  (extracellular space)
   Genes: WP_007095774.1

3. Hydrolysis of galactomannan (extracellular)
   124 H2O + Galactomannan (n=600 repeat units mannose, alpha-1,4 man) → 75 Galactomannan(n=4 repeat units mannose, alpha-1,4 man) + 50 Galactomannan(n=6 repeat units mannose, alpha-1,4 man)  (extracellular space)
   Genes: WP_007095774.1

4. Mannase
   H2O + Mannotetraose → D-Mannose + Mannotriose (beta-1,4)  (cytosol)
   Genes: WP_007094230.1

5. Mannase
   H2O + Mannotriose (beta-1,4) → D-Mannose + Mannobiose (beta-1,4)  (cytosol)
   Genes: WP_007094230.1

6. Mannase
   H2O + Mannobiose (beta-1,4) → 2 D-Mannose  (cytosol)
   Genes: WP_007094230.1

Genes: WP_007095774.1, WP_007094230.1

Subsystem: Mannan Metabolism